Gut microbiome atlas model msp_0665: Purine metabolism
Organism: Clostridiales Family XIII bacterium CIM:MAG 1057 (metagenomic species pangenome msp_0665)
49 reactions.
The model file names no subsystems; reactions are grouped by the subsystem or pathway that their identifiers have in BiGG, VMH, KEGG or MetaCyc, so a group may be only a fragment of its pathway.

1. ATP phosphohydrolase (protein-secreting) (rxn00062), EC 3.6.1.3, 3.6.1.5, 3.6.1.8, 3.6.1.15, 3.6.3.1, 3.6.3.2, 3.6.3.3, 3.6.3.4, 3.6.3.5, 3.6.3.6, 3.6.3.7, 3.6.3.8, 3.6.3.9, 3.6.3.10, 3.6.3.11, 3.6.3.12, 3.6.3.14, 3.6.3.15, 3.6.3.16, 3.6.3.17, 3.6.3.18, 3.6.3.19, 3.6.3.20, 3.6.3.21, 3.6.3.22, 3.6.3.23, 3.6.3.24, 3.6.3.25, 3.6.3.26, 3.6.3.27, 3.6.3.28, 3.6.3.29, 3.6.3.30, 3.6.3.31, 3.6.3.32, 3.6.3.33, 3.6.3.34, 3.6.3.35, 3.6.3.36, 3.6.3.37, 3.6.3.38, 3.6.3.39, 3.6.3.40, 3.6.3.41, 3.6.3.42, 3.6.3.43, 3.6.3.44, 3.6.3.46, 3.6.3.47, 3.6.3.48, 3.6.3.49, 3.6.3.50, 3.6.3.51, 3.6.3.52, 3.6.3.53, 3.6.4.1, 3.6.4.2, 3.6.4.3, 3.6.4.4, 3.6.4.5, 3.6.4.6, 3.6.4.7, 3.6.4.8, 3.6.4.9, 3.6.4.10, 3.6.4.11, 3.6.1.-
   H2O + ATP => ADP + Phosphate + H+  (cytosol)

2. ATP:carbamate phosphotransferase (rxn00114), EC 2.7.2.2
   ATP + CO2 + NH3 <=> ADP + H+ + Carbamoylphosphate  (cytosol)

3. Adenosine 5'-monophosphate phosphohydrolase (rxn00132), EC 3.1.3.5, 3.1.3.5
   H2O + AMP => Phosphate + H+ + Adenosine  (cytosol)

4. Adenosine:orthophosphate ribosyltransferase (rxn01138), EC 2.4.2.1
   Phosphate + H+ + Adenosine <=> Adenine + Ribose 1-phosphate  (cytosol)

5. AMP:pyrophosphate phosphoribosyltransferase (rxn00139), EC 2.4.2.7, 2.4.2.8
   PRPP + Adenine => PPi + AMP  (cytosol)

6. Deoxyadenosine:orthophosphate ribosyltransferase (rxn01859), EC 2.4.2.1, 2.4.2.4
   Phosphate + H+ + Deoxyadenosine <=> Adenine + deoxyribose-1-phosphate  (cytosol)

7. Deoxyguanosine:orthophosphate ribosyltransferase (rxn01446), EC 2.4.2.1, 2.4.2.4
   Phosphate + H+ + Deoxyguanosine <=> Guanine + deoxyribose-1-phosphate  (cytosol)

8. GMP:pyrophosphate phosphoribosyltransferase (rxn00915), EC 2.4.2.7, 2.4.2.8, 2.4.2.22
   PRPP + Guanine => PPi + GMP  (cytosol)

9. ATP:(d)GMP phosphotransferase (rxn00239), EC 2.7.4.8
   ATP + GMP <=> ADP + GDP  (cytosol)

10. Guanosine 5'-monophosphate phosphohydrolase (rxn00913), EC 3.1.3.5, 3.1.3.5
   H2O + GMP => Phosphate + H+ + Guanosine  (cytosol)

11. guanosine:orthophosphate ribosyltransferase (rxn01548), EC 2.4.2.1, 2.4.2.15
   Phosphate + H+ + Guanosine <=> Guanine + Ribose 1-phosphate  (cytosol)

12. Guanine aminohydrolase (rxn01225), EC 3.5.4.3
   H2O + H+ + Guanine => NH3 + XAN  (cytosol)

13. XMP:pyrophosphate phosphoribosyltransferase (rxn01544), EC 2.4.2.22, 2.4.2.8
   PRPP + XAN => PPi + XMP  (cytosol)

14. IMP:NAD+ oxidoreductase (rxn00834), EC 1.1.1.205
   H2O + NAD + IMP <=> NADH + H+ + XMP  (cytosol)

15. Xanthosine-5'-phosphate:ammonia ligase (AMP-forming) (rxn00916), EC 6.3.4.1, 6.3.5.2
   ATP + NH3 + XMP <=> PPi + AMP + H+ + GMP  (cytosol)

16. Xanthosine-5'-phosphate:L-glutamine amido-ligase (AMP-forming) (rxn00917), EC 6.3.5.2
   H2O + ATP + L-Glutamine + XMP => PPi + AMP + L-Glutamate + H+ + GMP  (cytosol)

17. Xanthosine 5'-phosphate phosphohydrolase (rxn01961), EC 3.1.3.5, 3.1.3.5
   H2O + XMP => Phosphate + H+ + Xanthosine  (cytosol)

18. Xanthosine:orthophosphate ribosyltransferase (rxn01649), EC 2.4.2.1
   Phosphate + H+ + Xanthosine <=> XAN + Ribose 1-phosphate  (cytosol)

19. inosine:orthophosphate ribosyltransferase (rxn01358), EC 2.4.2.1, 2.4.2.15
   Phosphate + H+ + Inosine <=> HYXN + Ribose 1-phosphate  (cytosol)

20. Deoxyinosine:orthophosphate ribosyltransferase (rxn01985), EC 2.4.2.1, 2.4.2.4
   Phosphate + H+ + Deoxyinosine <=> HYXN + deoxyribose-1-phosphate  (cytosol)

21. Adenosine 3',5'-phosphate 5'-nucleotidohydrolase (rxn00140), EC 3.1.4.17
   H2O + cAMP => AMP  (cytosol)

22. ATP:GTP 3'-pyrophosphotransferase (rxn00303), EC 2.7.6.5
   ATP + GTP => AMP + Guanosine 5'-triphosphate,3'-diphosphate  (cytosol)

23. Guanosine 3'-diphosphate 5'-triphosphate 5'-phosphohydrolase (rxn02449), EC 3.6.1.11, 3.6.1.40
   H2O + Guanosine 5'-triphosphate,3'-diphosphate => Phosphate + H+ + Guanosine 3',5'-bis(diphosphate)  (cytosol)

24. GTP:pyruvate O2-phosphotransferase (rxn00304), EC 2.7.1.40
   GDP + Phosphoenolpyruvate => Pyruvate + GTP  (cytosol)

25. ADPribose ribophosphohydrolase (rxn00775), EC 3.6.1.13
   H2O + ADPribose => AMP + ribose-5-phosphate  (cytosol)

26. 5-Phosphoribosylamine:pyrophosphate phosphoribosyltransferase (rxn00790), EC 2.4.2.14
   H2O + L-Glutamine + PRPP => PPi + L-Glutamate + 5-Phosphoribosylamine  (cytosol)

27. 5-Phospho-D-ribosylamine:glycine ligase (ADP-forming) (rxn02895), EC 6.3.4.13
   ATP + Glycine + 5-Phosphoribosylamine => ADP + Phosphate + H+ + GAR  (cytosol)

28. 10-Formyltetrahydrofolate:5'-phosphoribosylglycinamide (rxn03004), EC 2.1.2.2
   10-Formyltetrahydrofolate + GAR => H+ + Tetrahydrofolate + N-Formyl-GAR  (cytosol)

29. 5'-Phosphoribosylformylglycinamide:L-glutamine amido-ligase (rxn03084), EC 6.3.5.3
   H2O + ATP + L-Glutamine + N-Formyl-GAR => ADP + Phosphate + L-Glutamate + H+ + 5'-Phosphoribosylformylglycinamidine  (cytosol)

30. 2-(Formamido)-N1-(5-phosphoribosyl)acetamidine cyclo-ligase (rxn02937), EC 6.3.3.1
   ATP + 5'-Phosphoribosylformylglycinamidine <=> ADP + Phosphate + H+ + AIR  (cytosol)

31. Inosine 5'-monophosphate phosphohydrolase (rxn00831), EC 3.1.3.5, 3.1.3.5
   H2O + IMP => Phosphate + H+ + Inosine  (cytosol)

32. IMP 1,2-hydrolase (decyclizing) (rxn00832), EC 3.5.4.10
   H2O + IMP <=> FAICAR  (cytosol)

33. IMP:L-aspartate ligase (GDP-forming) (rxn00838), EC 6.3.4.4
   GTP + L-Aspartate + IMP <=> Phosphate + GDP + 2 H+ + Adenylosuccinate  (cytosol)

34. N6-(1,2-Dicarboxyethyl)AMP AMP-lyase (rxn00800), EC 4.3.2.2
   Adenylosuccinate <=> AMP + Fumarate  (cytosol)

35. 1-(5'-Phosphoribosyl)-5-amino-4-(N-succinocarboxamide)-imidazole (rxn03136), EC 4.3.2.2
   SAICAR <=> Fumarate + AICAR  (cytosol)

36. 10-Formyltetrahydrofolate:5'-phosphoribosyl-5-amino-4- (rxn03137), EC 2.1.2.3
   10-Formyltetrahydrofolate + AICAR => Tetrahydrofolate + FAICAR  (cytosol)

37. 2'-Deoxyguanosine 5'-monophosphate phosphohydrolase (rxn01445), EC 3.1.3.5, 3.1.3.5
   H2O + dGMP => Phosphate + H+ + Deoxyguanosine  (cytosol)

38. dGTP triphosphohydrolase (rxn01352), EC 3.1.5.1
   H+ + Deoxyguanosine + Triphosphate => H2O + dGTP  (cytosol)

39. ATP:(d)GMP phosphotransferase (rxn01509), EC 2.7.4.12, 2.7.4.8
   ATP + dGMP <=> ADP + dGDP  (cytosol)

40. dATP:pyruvate O2-phosphotransferase (rxn01354), EC 2.7.1.40
   Phosphoenolpyruvate + dGDP => Pyruvate + dGTP  (cytosol)

41. 2',3'-Cyclic AMP 3'-nucleotidohydrolase (rxn02521), EC 3.1.4.16
   H2O + 2',3'-Cyclic AMP => 3'-AMP  (cytosol)

42. 3'-Adenosine monophosphate phosphohydrolase (rxn01139), EC 3.1.3.6
   H2O + 3'-AMP => Phosphate + H+ + Adenosine  (cytosol)

43. 1-(5-Phosphoribosyl)-5-amino-4-carboxyimidazole:L-aspartate ligase (rxn03147), EC 6.3.2.6
   ATP + L-Aspartate + 5'-Phosphoribosyl-4-carboxy-5-aminoimidazole => ADP + Phosphate + 2 H+ + SAICAR  (cytosol)

44. 2',3'-Cyclic GMP 3'-nucleotidohydrolase (rxn03483), EC 3.1.4.16
   H2O + 2',3'-Cyclic GMP => Gp  (cytosol)

45. Guanosine 3'-phosphate phosphohydrolase (rxn01549), EC 3.1.3.6
   H2O + Gp => Phosphate + H+ + Guanosine  (cytosol)

46. 5-carboxyamino-1-(5-phospho-D-ribosyl)imidazole carboxymutase (rxn05115), EC 5.4.99.18
   5'-Phosphoribosyl-4-carboxy-5-aminoimidazole => H+ + 5-phosphoribosyl-5-carboxyaminoimidazole  (cytosol)

47. Ribonucleotide reductase: GTP (rxn05234), EC 1.17.4.2
   GTP + trdrd => H2O + dGTP + trdox  (cytosol)

48. (S)-Ureidoglycolate:NAD+ oxidoreductase (rxn02102), EC 1.1.1.154
   NADH + H+ + Oxalurate => NAD + Ureidoglycolate  (cytosol)

49. (S)-Ureidoglycolate:NADP+ oxidoreductase (rxn02103), EC 1.1.1.154
   NADP + Ureidoglycolate <=> NADPH + H+ + Oxalurate  (cytosol)